Pathway: Cysteine and methionine metabolism - Coraliomargarita akajimensis
KEGG pathway caa00270
Organism: Coraliomargarita akajimensis (Prokaryotes > Bacteria > Verrucomicrobiota > Coraliomargarita)
Genes are placed on KEGG's reference pathway by orthology. The organism may not use every step.
Class: Metabolism > Amino acid metabolism

Cysteine and methionine are sulfur-containing amino acids. Cysteine is synthesized from serine through different pathways in different organism groups. In bacteria and plants, cysteine is converted from serine (via acetylserine) by transfer of hydrogen sulfide. In animals, methionine-derived homocysteine is used as sulfur source and its condensation product with serine (cystathionine) is converted to cysteine. Cysteine is metabolized to pyruvate in multiple routes. Methionine is an essential amino acid, which animals cannot synthesize. In bacteria and plants, methionine is synthesized from aspartate. S-Adenosylmethionine (SAM), synthesized from methionine and ATP, is a methyl group donor in many important transfer reactions including DNA methylation for regulation of gene expression. SAM may also be used to regenerate methionine in the methionine salvage pathway.

## Methionine biosynthesis, aspartate => homoserine => methionine (module M00017, complete in this genome)
(1) L-Aspartate => 4-Phospho-L-aspartate. ATP + L-Aspartate <=> ADP + 4-Phospho-L-aspartate (R00480, EC 2.7.2.4). Catalysed by aspartate kinase: Caka_2605.
(2) 4-Phospho-L-aspartate => L-Aspartate 4-semialdehyde. L-Aspartate 4-semialdehyde + Orthophosphate + NADP+ <=> 4-Phospho-L-aspartate + NADPH + H+ (R02291, EC 1.2.1.11). Catalysed by aspartate-semialdehyde dehydrogenase: Caka_0880.
(3) L-Aspartate 4-semialdehyde <=> L-Homoserine. L-Homoserine + NAD+ <=> L-Aspartate 4-semialdehyde + NADH + H+ (R01773, EC 1.1.1.3). Catalysed by homoserine dehydrogenase: Caka_2602. Alternatively: L-Homoserine + NADP+ <=> L-Aspartate 4-semialdehyde + NADPH + H+ (R01775, EC 1.1.1.3). Catalysed by homoserine dehydrogenase: Caka_2602.
(4) L-Homoserine <=> O-Succinyl-L-homoserine. Succinyl-CoA + L-Homoserine <=> CoA + O-Succinyl-L-homoserine (R01777, EC 2.3.1.46). Catalysed by homoserine O-acetyltransferase/O-succinyltransferase: Caka_1717.
(5) O-Succinyl-L-homoserine => L-Cystathionine. O-Succinyl-L-homoserine + L-Cysteine <=> L-Cystathionine + Succinate (R03260, EC 2.5.1.48). Catalysed by cystathionine gamma-synthase: Caka_1801.
(6) From the product of step 3: L-Homoserine => O-Phospho-L-homoserine. ATP + L-Homoserine <=> ADP + O-Phospho-L-homoserine (R01771, EC 2.7.1.39). Catalysed by homoserine kinase: Caka_0169.
(7) O-Phospho-L-homoserine => L-Cystathionine. Reaction R13363. No gene is listed for this step.
(8) L-Cystathionine => L-Homocysteine. L-Cystathionine + H2O <=> L-Homocysteine + Ammonia + Pyruvate (R01286, EC 4.4.1.13). Catalysed by cysteine-S-conjugate beta-lyase: Caka_1644.
(9) L-Homocysteine => L-Methionine. 5-Methyltetrahydrofolate + L-Homocysteine <=> Tetrahydrofolate + L-Methionine (R00946, EC 2.1.1.13). Catalysed by 5-methyltetrahydrofolate--homocysteine methyltransferase: Caka_2142.

## Cysteine biosynthesis, serine => cysteine (module M00021, complete in this genome)
(1) L-Serine <=> O-Acetyl-L-serine. L-Serine + Acetyl-CoA <=> O-Acetyl-L-serine + CoA (R00586, EC 2.3.1.30). Catalysed by serine O-acetyltransferase: Caka_1118.
(2) O-Acetyl-L-serine + Hydrogen sulfide => L-Cysteine. O-Acetyl-L-serine + Hydrogen sulfide <=> L-Cysteine + Acetate (R00897, EC 2.5.1.47). Catalysed by cysteine synthase: Caka_1891.

## Methionine degradation (module M00035, partly present)
(1) L-Methionine => S-Adenosyl-L-methionine. Orthophosphate + Diphosphate + S-Adenosyl-L-methionine <=> ATP + L-Methionine + H2O (R00177, EC 2.5.1.6). Catalysed by S-adenosylmethionine synthetase: Caka_0788.
(2) S-Adenosyl-L-methionine => S-Adenosyl-L-homocysteine. S-Adenosyl-L-methionine + DNA cytosine <=> S-Adenosyl-L-homocysteine + 5-Methylcytosine in DNA (R04858, EC 2.1.1.37). Catalysed by DNA (cytosine-5)-methyltransferase 1: Caka_2727.
(3) S-Adenosyl-L-homocysteine => L-Homocysteine. S-Adenosyl-L-homocysteine + H2O <=> Adenosine + L-Homocysteine (R00192, EC 3.13.2.1). Catalysed by adenosylhomocysteinase: Caka_0786.
(4) L-Serine + L-Homocysteine => L-Cystathionine. Reaction R01290. No gene is listed for this step.

## Further reactions
Methanethiol => L-Methionine. O-Acetyl-L-homoserine + Methanethiol <=> L-Methionine + Acetate (R00651, EC 2.5.1.49). Catalysed by O-acetylhomoserine (thiol)-lyase: Caka_2589.
L-Homoserine => O-Acetyl-L-homoserine. Acetyl-CoA + L-Homoserine <=> CoA + O-Acetyl-L-homoserine (R01776, EC 2.3.1.31). Catalysed by homoserine O-acetyltransferase/O-succinyltransferase: Caka_1717.
O-Acetyl-L-homoserine => L-Homocysteine. O-Acetyl-L-homoserine + Hydrogen sulfide <=> L-Homocysteine + Acetate (R01287, EC 2.5.1.49). Catalysed by O-acetylhomoserine (thiol)-lyase: Caka_2589.
O-Acetyl-L-homoserine => L-Homocysteine. O-Acetyl-L-homoserine + Thiosulfate + Thioredoxin + H+ <=> L-Homocysteine + Sulfite + Thioredoxin disulfide + Acetate (R02026). Catalysed by cystathionine gamma-synthase: Caka_1801; O-acetylhomoserine (thiol)-lyase: Caka_2589.
O-Acetyl-L-homoserine => L-Cystathionine. O-Acetyl-L-homoserine + L-Cysteine <=> L-Cystathionine + Acetate (R03217, EC 2.5.1.48). Catalysed by cystathionine gamma-synthase: Caka_1801.
O-Succinyl-L-homoserine => 2-Oxobutanoate. O-Succinyl-L-homoserine + H2O <=> 2-Oxobutanoate + Succinate + Ammonia (R00999, EC 2.5.1.48). Catalysed by cystathionine gamma-synthase: Caka_1801.
2-Oxobutanoate <=> (S)-2-Aminobutanoate. (S)-2-Aminobutanoate + 2-Oxoglutarate <=> 2-Oxobutanoate + L-Glutamate (R10991, EC 2.6.1.42). Catalysed by branched-chain amino acid aminotransferase: Caka_1065.
O-Succinyl-L-homoserine => L-Homocysteine. O-Succinyl-L-homoserine + Hydrogen sulfide <=> L-Homocysteine + Succinate (R01288, EC 2.5.1.48). Catalysed by cystathionine gamma-synthase: Caka_1801.
L-Cysteine <=> Pyruvate. L-Cysteine + H2O <=> Hydrogen sulfide + Pyruvate + Ammonia (R00782, EC 4.4.1.13). Catalysed by cysteine-S-conjugate beta-lyase: Caka_1644.
3-Sulfino-L-alanine => 3-Sulfinylpyruvate. 3-Sulfino-L-alanine + 2-Oxoglutarate <=> 3-Sulfinylpyruvate + L-Glutamate (R02619, EC 2.6.1.1). Catalysed by aspartate aminotransferase: Caka_2525.
L-Cysteine <=> Mercaptopyruvate. L-Cysteine + 2-Oxoglutarate <=> Mercaptopyruvate + Glutamate (R00896, EC 2.6.1.1). Catalysed by aspartate aminotransferase: Caka_2525.
L-Cysteate <=> 3-Sulfopyruvate. L-Cysteate + 2-Oxoglutarate <=> 3-Sulfopyruvate + L-Glutamate (R02433, EC 2.6.1.1). Catalysed by aspartate aminotransferase: Caka_2525.
L-Cystine => Thiocysteine. L-Cystine + H2O <=> Pyruvate + Ammonia + Thiocysteine (R02408, EC 4.4.1.13). Catalysed by cysteine-S-conjugate beta-lyase: Caka_1644.
O-Phospho-L-serine <=> 3-Phosphonooxypyruvate. O-Phospho-L-serine + 2-Oxoglutarate <=> 3-Phosphonooxypyruvate + L-Glutamate (R04173, EC 2.6.1.52). Catalysed by phosphoserine aminotransferase: Caka_0904.
3-Phosphonooxypyruvate <=> 3-Phospho-D-glycerate. 3-Phospho-D-glycerate + NAD+ <=> 3-Phosphonooxypyruvate + NADH + H+ (R01513, EC 1.1.1.95). Catalysed by D-3-phosphoglycerate dehydrogenase / 2-oxoglutarate reductase: Caka_2599, Caka_2859.
O-Phospho-L-serine => L-Cysteine. O-Phospho-L-serine + Hydrogen sulfide <=> L-Cysteine + Orthophosphate (R07274, EC 2.5.1.47). Catalysed by cysteine synthase: Caka_1891.
(2R)-3-Sulfolactate <=> 3-Sulfopyruvate. (2R)-3-Sulfolactate + NAD+ <=> 3-Sulfopyruvate + NADH + H+ (R07136, EC 1.1.1.37). Catalysed by malate dehydrogenase: Caka_2804.

## Modules complete in this genome
Cysteine biosynthesis, serine => cysteine (M00021)
Methionine biosynthesis, aspartate => homoserine => methionine (M00017)
